ABC transporters - Ampullimonas aquatilis
KEGG pathway aaqa02010
Organism: Ampullimonas aquatilis (Prokaryotes > Bacteria > Betaproteobacteria > Ampullimonas)
Derived from the reference map by orthology, which does not show that the pathway is active here.
Only part of this genome's gene assignments is listed here.
Class: Environmental Information Processing > Membrane transport

[Interactions and regulation (reference wiring, genes placed by orthology)]
* Orthophosphate is linked to pstC (relation type not given).
* Urea is linked to the complex of urtE + urtD + urtB + urtA (relation type not given).

[Genes]
* pstC (ACMYR3_04710): phosphate transport system permease protein [K02037]
* urtA (ACMYR3_07965): urea transport system substrate-binding protein [K11959]
* urtA (ACMYR3_15805): urea transport system substrate-binding protein [K11959]
* urtB (ACMYR3_07970): urea transport system permease protein [K11960]
* urtD (ACMYR3_07980): urea transport system ATP-binding protein [K11962]
* urtE (ACMYR3_07985): urea transport system ATP-binding protein [K11963]
